Lacticaseibacillus paracasei FAM18149

Carbohydrate-active enzymes of this genome, by CAZy family (locus or protein name [GenBank protein]).
Taxonomy ID: 1597
Lineage: cellular organisms; Bacteria; Bacillati; Bacillota; Bacilli; Lactobacillales; Lactobacillaceae; Lacticaseibacillus
Glycoside Hydrolases (GH) in 30 proteins; GlycosylTransferases (GT) in 30 proteins; Carbohydrate Esterases (CE) in 2 proteins; Carbohydrate-Binding Modules (CBM) in 5 proteins

GH1 (2): FAM18149p_13480 [ATH00402.1]; FAM18149p_07120 [ATG99164.1]
GH3 (1): FAM18149p_01330 [ATG98125.1]
GH13 (8): FAM18149p_08220 [ATG99367.1]; FAM18149p_11205 [ATG99896.1]; FAM18149p_02935 [ATG98386.1]; FAM18149p_00190 [ATG97921.1]; FAM18149p_13570 [ATH00420.1]; FAM18149p_08590 [ATG99428.1]; FAM18149p_13750 [ATH00455.1]; FAM18149p_00960 (fragment) [ATG98061.1]
GH20 (1): FAM18149p_13285 [ATH00262.1]
GH25 (2): FAM18149p_08095 [ATG99342.1]; FAM18149p_03530 [ATG98498.1]
GH25+CBM50 (1): FAM18149p_05630 [ATG98886.1]
GH25+CBM50+CBM50 (1): FAM18149p_00815 [ATG98033.1]
GH29 (1): FAM18149p_07330 [ATG99204.1]
GH31 (2): FAM18149p_14165 [ATH00523.1]; FAM18149p_00180 [ATG97919.1]
GH32 (1): FAM18149p_08600 [ATG99430.1]
GH36 (2): FAM18149p_08480 [ATG99411.1]; FAM18149p_03255 [ATG98446.1]
GH38 (1): FAM18149p_14095 [ATH00513.1]
GH73 (1): FAM18149p_03735 [ATH00301.1]
GH170 (1): FAM18149p_11490 [ATG99948.1]
GHnc (3): FAM18149p_13360 [ATH00379.1]; FAM18149p_05660 [ATG98892.1]; FAM18149p_00235 [ATG97928.1]
GT2 (10): FAM18149p_03695 [ATG98526.1]; FAM18149p_13110 [ATH00234.1]; FAM18149p_08080 [ATG99339.1]; FAM18149p_08135 [ATG99350.1]; FAM18149p_03610 [ATG98513.1]; FAM18149p_11230 [ATG99901.1]; FAM18149p_08110 [ATG99345.1]; FAM18149p_01155 [ATG98092.1]; FAM18149p_13465 (fragment) [ATH00399.1]; FAM18149p_01365 [ATG98132.1]
GT4 (8): FAM18149p_08075 [ATG99338.1]; FAM18149p_12435 (fragment) [ATH00115.1]; FAM18149p_11695 [ATG99985.1]; FAM18149p_03815 [ATG98547.1]; FAM18149p_02465 [ATG98302.1]; FAM18149p_02460 [ATG98301.1]; FAM18149p_02100 [ATG98240.1]; FAM18149p_02095 [ATG98239.1]
GT5 (1): FAM18149p_08230 [ATG99369.1]
GT8 (2): FAM18149p_03245 [ATG98444.1]; FAM18149p_03240 [ATG98443.1]
GT28 (1): FAM18149p_04530 [ATG98680.1]
GT32 (1): FAM18149p_08130 [ATG99349.1]
GT35 (1): FAM18149p_08225 [ATG99368.1]
GT51 (3): FAM18149p_05490 [ATG98859.1]; FAM18149p_01840 [ATG98218.1]; FAM18149p_06855 [ATG99113.1]
GT119 (2): FAM18149p_04730 [ATG98719.1]; FAM18149p_04100 [ATG98601.1]
GT122 (1): FAM18149p_08055 [ATG99334.1]
CE4 (1): FAM18149p_08045 [ATG99332.1]
CE9 (1): FAM18149p_07270 [ATG99193.1]
CBM34+GH13 (1): FAM18149p_02900 [ATG98381.1]
CBM48+GH13 (1): FAM18149p_08245 [ATG99372.1]
CBM50 (1): FAM18149p_04990 [ATG98768.1]